MapMan bin: Protein homeostasis > autophagy > nucleation complexes > complex-II component VPS38/UVRAG
Species: Coffea canephora
Database: MapMan bin assignment (PLAZA 5.0)
Identifier: 19.3.2.6
Parent bin: Protein homeostasis > autophagy > nucleation complexes

Genes assigned to this bin (1):
- Cc03_g07940
